Amino acid metabolism > glutamate group amino acid biosynthesis > glutamate-derived amino acids > gamma-aminobutyrate (GABA)
Physcomitrium patens, MapMan bin assignment (MapMan store resource 542)

Identifier: 4.1.1.3
Parent bin: Amino acid metabolism > glutamate group amino acid biosynthesis > glutamate-derived amino acids
Child terms with annotated genes: Amino acid metabolism > glutamate group amino acid biosynthesis > glutamate-derived amino acids > gamma-aminobutyrate (GABA) > glutamate decarboxylase (GAD) (4); Amino acid metabolism > glutamate group amino acid biosynthesis > glutamate-derived amino acids > gamma-aminobutyrate (GABA) > GABA transporter (GAT) (4)

Amino acid metabolism > glutamate group amino acid biosynthesis > glutamate-derived amino acids > gamma-aminobutyrate (GABA) > glutamate decarboxylase (GAD) (4):
- pp3c14_21530v3.1
- pp3c17_22200v3.1
- pp3c23_8800v3.1
- pp3c8_7810v3.1

Amino acid metabolism > glutamate group amino acid biosynthesis > glutamate-derived amino acids > gamma-aminobutyrate (GABA) > GABA transporter (GAT) (4):
- pp3c11_19940v3.1
- pp3c23_12700v3.1
- pp3c3_11320v3.1
- pp3c8_19000v3.1
